EMBL GEMs Rhodococcus kyotonensis KB10: Glyoxylate Metabolism
Organism: Rhodococcus kyotonensis KB10
4 reactions and 3 genes.
The model file names no subsystems; reactions are grouped by the subsystem or pathway that their identifiers have in BiGG, VMH, KEGG or MetaCyc, so a group may be only a fragment of its pathway.

1. Glycerate kinase, EC 2.7.1.31
   ATP + (R)-Glycerate → 3-Phospho-D-glycerate + ADP + H+  (cytosol)
   Genes: WP_068424530.1

2. Glycolate dehydrogenase (NAD), EC 1.1.1.79
   Glyoxylate + H+ + NADH → Glycolate + NAD+  (cytosol)
   Genes: WP_068426013.1 or WP_068427610.1

3. Glycolate dehydrogenase (NADP), EC 1.1.1.79
   Glyoxylate + H+ + NADPH → Glycolate + NADP+  (cytosol)
   Genes: WP_068427610.1

4. OXACOAL, EC 6.2.1.8
   ATP + CoA + Oxalate → AMP + Oxalyl-CoA + Diphosphate  (cytosol)

Genes: WP_068424530.1, WP_068426013.1, WP_068427610.1